L-methionine biosynthesis via de novo pathway in Glossina pallidipes

Class: Amino-acid biosynthesis. Proteins placed by automatic annotation (unreviewed entries).

Other members. Genes: GPAI010959 (A0A1A9ZD14)
